NAD biosynthesis in Aeromicrobium erythreum AR18

Genome GCF_001509405.1 (Actinomycetota); 7 of 9 orthologous groups present.

- NadB, Aspartate oxidase (COG0029; EC 1.4.3.16): Aeryth_RS06935 (WP_193786280.1, 520 aa)
- NadA, Quinolinate synthase (COG0379; EC 2.5.1.72): Aeryth_RS06930 (WP_067856404.1, 446 aa)
- NadC, Nicotinate-nucleotide pyrophosphorylase (COG0157; EC 2.4.2.19): Aeryth_RS06940 (WP_067856410.1, 293 aa)
- PncB, Nicotinate phosphoribosyltransferase (COG1488; EC 6.3.4.21): Aeryth_RS05490 (WP_067855686.1, 428 aa)
- NadD, Nicotinate mononucleotide adenylyltransferase (COG1057; EC 2.7.7.18): Aeryth_RS11955 (WP_257721377.1, 212 aa)
- NadE, NAD+ synthase (COG0171; EC 6.3.1.5): Aeryth_RS11075 (WP_067858523.1, 586 aa)
- PncC, Nicotinamide mononucleotide deamidase (COG1546; EC 3.5.1.42): Aeryth_RS07760 (WP_067856830.1, 159 aa)
Not found in this genome: NadR (COG1056), NadR3 (COG3172)
